Purine nucleoside salvage in Ephemerocybe angulata

Class: Purine metabolism. Proteins placed by automatic annotation (unreviewed entries).

Other members. Genes: D9611_008568 (A0A8H5AYN9), DFP72DRAFT_908597 (A0A8H6HR27)
